# Carbon fixation in photosynthetic organisms - Gynuella sunshinyii
KEGG pathway gsn00710
Organism: Gynuella sunshinyii (Prokaryotes > Bacteria > other Gammaproteobacteria > Gynuella)
Projected from a reference pathway through KEGG orthologs, so not all of it need apply to this organism.
Class: Metabolism > Energy metabolism

[CAM (Crassulacean acid metabolism), dark (module M00168, complete in this genome)]
1. Phosphoenolpyruvate + CO2 => Oxaloacetate. Orthophosphate + Oxaloacetate <=> H2O + Phosphoenolpyruvate + CO2 (R00345, EC 4.1.1.31). Catalysed by phosphoenolpyruvate carboxylase: YC6258_03387.
2. Oxaloacetate => (S)-Malate. (S)-Malate + NAD+ <=> Oxaloacetate + NADH + H+ (R00342, EC 1.1.1.37). Catalysed by malate dehydrogenase: YC6258_01039.

[Reductive pentose phosphate cycle (Calvin cycle) (module M00165, partly present)]
1. CO2 + D-Ribulose 1,5-bisphosphate => 3-Phospho-D-glycerate. Reaction R00024. No gene is listed for this step.
2. 3-Phospho-D-glycerate => 3-Phospho-D-glyceroyl phosphate. ATP + 3-Phospho-D-glycerate <=> ADP + 3-Phospho-D-glyceroyl phosphate (R01512, EC 2.7.2.3). Catalysed by phosphoglycerate kinase: YC6258_01813.
3. 3-Phospho-D-glyceroyl phosphate => D-Glyceraldehyde 3-phosphate. D-Glyceraldehyde 3-phosphate + Orthophosphate + NAD+ <=> 3-Phospho-D-glyceroyl phosphate + NADH + H+ (R01061, EC 1.2.1.12). Catalysed by glyceraldehyde 3-phosphate dehydrogenase (phosphorylating): YC6258_02921, YC6258_02962, YC6258_03488.
4. D-Glyceraldehyde 3-phosphate <=> Glycerone phosphate (R01015, EC 5.3.1.1). Catalysed by triosephosphate isomerase (TIM): YC6258_05250.
5. D-Glyceraldehyde 3-phosphate + Glycerone phosphate => D-Fructose 1,6-bisphosphate. D-Fructose 1,6-bisphosphate <=> Glycerone phosphate + D-Glyceraldehyde 3-phosphate (R01068, EC 4.1.2.13). Catalysed by fructose-bisphosphate aldolase, class II: YC6258_01814.
6. D-Fructose 1,6-bisphosphate => D-Fructose 6-phosphate. D-Fructose 1,6-bisphosphate + H2O <=> D-Fructose 6-phosphate + Orthophosphate (R00762, EC 3.1.3.11). Catalysed by fructose-1,6-bisphosphatase I: YC6258_01884.
7. D-Fructose 6-phosphate + D-Glyceraldehyde 3-phosphate <=> D-Erythrose 4-phosphate + D-Xylulose 5-phosphate (R01067, EC 2.2.1.1). Catalysed by transketolase: YC6258_00510.
8. D-Erythrose 4-phosphate + Glycerone phosphate => Sedoheptulose 1,7-bisphosphate. Sedoheptulose 1,7-bisphosphate <=> Glycerone phosphate + D-Erythrose 4-phosphate (R01829, EC 4.1.2.13). Catalysed by fructose-bisphosphate aldolase, class II: YC6258_01814.
9. From the product of step 7: D-Erythrose 4-phosphate + D-Fructose 6-phosphate => Sedoheptulose 7-phosphate + D-Glyceraldehyde 3-phosphate. Sedoheptulose 7-phosphate + D-Glyceraldehyde 3-phosphate <=> D-Erythrose 4-phosphate + D-Fructose 6-phosphate (R08575, EC 2.2.1.2). Catalysed by transaldolase: YC6258_03371.
10. From the product of step 8: Sedoheptulose 1,7-bisphosphate => Sedoheptulose 7-phosphate. Reaction R01845. No gene is listed for this step.
11. Sedoheptulose 7-phosphate + D-Glyceraldehyde 3-phosphate <=> D-Ribose 5-phosphate + D-Xylulose 5-phosphate (R01641, EC 2.2.1.1). Catalysed by transketolase: YC6258_00510.
12. D-Ribose 5-phosphate <=> D-Ribulose 5-phosphate (R01056, EC 5.3.1.6). Catalysed by ribose 5-phosphate isomerase A: YC6258_02320.
13. From the product of step 11: D-Xylulose 5-phosphate => D-Ribulose 5-phosphate. D-Ribulose 5-phosphate <=> D-Xylulose 5-phosphate (R01529, EC 5.1.3.1). Catalysed by ribulose-phosphate 3-epimerase: YC6258_02231.
14. D-Ribulose 5-phosphate => D-Ribulose 1,5-bisphosphate. Reaction R01523. No gene is listed for this step.

[Further reactions]
- Oxaloacetate => Phosphoenolpyruvate. ATP + Oxaloacetate <=> ADP + Phosphoenolpyruvate + CO2 (R00341, EC 4.1.1.49). Catalysed by phosphoenolpyruvate carboxykinase (ATP): YC6258_04410.
- (S)-Malate <=> Pyruvate + CO2. (S)-Malate + NADP+ <=> Pyruvate + CO2 + NADPH + H+ (R00216, EC 1.1.1.40). Catalysed by malate dehydrogenase (oxaloacetate-decarboxylating)(NADP+): YC6258_05623.

[Modules complete in this genome]
- CAM (Crassulacean acid metabolism), dark (M00168)
